Pentose phosphate pathway - Ipomoea nil (Japanese morning glory)
KEGG pathway ini00030
Organism: Ipomoea nil (Japanese morning glory) (Eukaryotes > Plants > Eudicots > Morning-glory family)
The steps and any description are KEGG's general ones. This genome's genes are matched to them by orthology.
Class: Metabolism > Carbohydrate metabolism

The pentose phosphate pathway is a process of glucose turnover that produces NADPH as reducing equivalents and pentoses as essential parts of nucleotides. There are two different phases in the pathway. One is irreversible oxidative phase in which glucose-6P is converted to ribulose-5P by oxidative decarboxylation, and NADPH is generated. The other is reversible non-oxidative phase in which phosphorylated sugars are interconverted to generate xylulose-5P, ribulose-5P, and ribose-5P. Phosphoribosyl pyrophosphate (PRPP) formed from ribose-5P is an activated compound used in the biosynthesis of histidine and purine/pyrimidine nucleotides. This pathway map also shows the Entner-Doudoroff pathway where 6-P-gluconate is dehydrated and then cleaved into pyruvate and glyceraldehyde-3P.

Pentose phosphate pathway (Pentose phosphate cycle) (module M00004, complete in this genome):
1. beta-D-Glucose 6-phosphate => D-Glucono-1,5-lactone 6-phosphate. beta-D-Glucose 6-phosphate + NADP+ <=> D-Glucono-1,5-lactone 6-phosphate + NADPH + H+ (R02736, EC 1.1.1.363, 1.1.1.49). Catalysed by glucose-6-phosphate 1-dehydrogenase: 109180314, 109158167, 109193422, 109188288, 109182191. Alternatively: beta-D-Glucose 6-phosphate + NAD+ <=> D-Glucono-1,5-lactone 6-phosphate + NADH + H+ (R10907, EC 1.1.1.363). Catalysed by glucose-6-phosphate 1-dehydrogenase: 109180314, 109158167, 109193422, 109188288, 109182191.
2. D-Glucono-1,5-lactone 6-phosphate => 6-Phospho-D-gluconate. D-Glucono-1,5-lactone 6-phosphate + H2O <=> 6-Phospho-D-gluconate (R02035, EC 3.1.1.31). Catalysed by 6-phosphogluconolactonase: 109173179, 109183457, 109193944.
3. 6-Phospho-D-gluconate => D-Ribulose 5-phosphate. 6-Phospho-D-gluconate + NADP+ <=> D-Ribulose 5-phosphate + CO2 + NADPH + H+ (R01528, EC 1.1.1.44). Catalysed by 6-phosphogluconate dehydrogenase: 109148149, 109161081, 109146825. Alternatively: 6-Phospho-D-gluconate + NAD+ <=> D-Ribulose 5-phosphate + CO2 + NADH + H+ (R10221, EC 1.1.1.343). Catalysed by 6-phosphogluconate dehydrogenase: 109148149, 109161081, 109146825.
4. D-Ribulose 5-phosphate <=> D-Xylulose 5-phosphate (R01529, EC 5.1.3.1). Catalysed by ribulose-phosphate 3-epimerase: 109180645, 109162778.
5. From the product of step 3: D-Ribulose 5-phosphate <=> D-Ribose 5-phosphate. D-Ribose 5-phosphate <=> D-Ribulose 5-phosphate (R01056, EC 5.3.1.6). Catalysed by ribose 5-phosphate isomerase A: 109157052, 109156804, 109180827.
6. D-Ribose 5-phosphate + D-Xylulose 5-phosphate <=> Sedoheptulose 7-phosphate + D-Glyceraldehyde 3-phosphate. Sedoheptulose 7-phosphate + D-Glyceraldehyde 3-phosphate <=> D-Ribose 5-phosphate + D-Xylulose 5-phosphate (R01641, EC 2.2.1.1). Catalysed by transketolase: 109188165, 109183475, 109176497.
7. Sedoheptulose 7-phosphate + D-Glyceraldehyde 3-phosphate <=> D-Erythrose 4-phosphate + D-Fructose 6-phosphate (R08575, EC 2.2.1.2). Catalysed by transaldolase: 109166943, 109176003.
8. D-Erythrose 4-phosphate + D-Xylulose 5-phosphate <=> D-Fructose 6-phosphate + D-Glyceraldehyde 3-phosphate. D-Fructose 6-phosphate + D-Glyceraldehyde 3-phosphate <=> D-Erythrose 4-phosphate + D-Xylulose 5-phosphate (R01067, EC 2.2.1.1). Catalysed by transketolase: 109188165, 109183475, 109176497.
9. D-Fructose 6-phosphate <=> alpha-D-Glucose 6-phosphate. alpha-D-Glucose 6-phosphate <=> D-Fructose 6-phosphate (R13199, EC 5.3.1.9). Catalysed by glucose-6-phosphate isomerase: 109153097, 109179643.
10. alpha-D-Glucose 6-phosphate <=> beta-D-Glucose 6-phosphate (R02739, EC 5.3.1.9). Catalysed by glucose-6-phosphate isomerase: 109153097, 109179643.

Further reactions:
D-Fructose 6-phosphate => D-Fructose 1,6-bisphosphate. ATP + D-Fructose 6-phosphate <=> ADP + D-Fructose 1,6-bisphosphate (R00756, EC 2.7.1.11). Catalysed by 6-phosphofructokinase 1: 109179873, 109179874, 109171060, 109190645, 109177825, 109151300, 109178865, 109151336, 109186465.
D-Fructose 1,6-bisphosphate <=> D-Glyceraldehyde 3-phosphate. D-Fructose 1,6-bisphosphate <=> Glycerone phosphate + D-Glyceraldehyde 3-phosphate (R01068, EC 4.1.2.13). Catalysed by fructose-bisphosphate aldolase, class I: 109188428, 109167607, 109178075, 109161518, 109181333, 109149463, 109156617.
D-Ribose 5-phosphate <=> 5-Phospho-alpha-D-ribose 1-diphosphate. ATP + D-Ribose 5-phosphate <=> AMP + 5-Phospho-alpha-D-ribose 1-diphosphate (R01049, EC 2.7.6.1). Catalysed by ribose-phosphate pyrophosphokinase: 109182189, 109185377, 109156124.
D-Glyceraldehyde 3-phosphate => 3-Phospho-D-glycerate. D-Glyceraldehyde 3-phosphate + NADP+ + H2O <=> 3-Phospho-D-glycerate + NADPH + H+ (R01058, EC 1.2.1.9). Catalysed by glyceraldehyde-3-phosphate dehydrogenase (NADP+): 109166369.
D-Fructose 6-phosphate <=> D-Fructose 1,6-bisphosphate. Diphosphate + D-Fructose 6-phosphate <=> Orthophosphate + D-Fructose 1,6-bisphosphate (R00764, EC 2.7.1.90). Catalysed by diphosphate-dependent phosphofructokinase: 109167192, 109166386, 109169738, 109167501.
D-Fructose 1,6-bisphosphate => D-Fructose 6-phosphate. D-Fructose 1,6-bisphosphate + H2O <=> D-Fructose 6-phosphate + Orthophosphate (R00762, EC 3.1.3.11). Catalysed by fructose-1,6-bisphosphatase I: 109165056, 109181200, 109182308, 109158998, 109170458.
alpha-D-Glucose 6-phosphate <=> beta-D-Fructose 6-phosphate (R02740, EC 5.3.1.9). Catalysed by glucose-6-phosphate isomerase: 109153097, 109179643.
D-Gluconic acid => 6-Phospho-D-gluconate. ATP + D-Gluconic acid <=> ADP + 6-Phospho-D-gluconate (R01737, EC 2.7.1.12). Catalysed by gluconokinase: 109178209.
D-Ribose <=> D-Ribose 5-phosphate. ATP + D-Ribose <=> ADP + D-Ribose 5-phosphate (R01051, EC 2.7.1.15). Catalysed by ribokinase: 109187822.
alpha-D-Ribose 1-phosphate <=> D-Ribose 5-phosphate (R01057, EC 5.4.2.2). Catalysed by phosphoglucomutase: 109156858, 109151380.
Deoxyribose <=> 2-Deoxy-D-ribose 5-phosphate. 2-Deoxy-D-ribose 5-phosphate + ADP <=> Deoxyribose + ATP (R02750, EC 2.7.1.15). Catalysed by ribokinase: 109187822.

Modules complete in this genome:
Pentose phosphate pathway (Pentose phosphate cycle) (M00004)
PRPP biosynthesis, ribose-5P => PRPP (M00005)
Pentose phosphate pathway, oxidative phase, glucose-6P => ribulose-5P (M00006)
Pentose phosphate pathway, non-oxidative phase, fructose-6P => ribose-5P (M00007)
